Cellular respiration > glycolysis > cytosolic glycolysis > phosphofructokinase activities
Digitaria exilis, MapMan bin assignment (PLAZA 5.0)

Identifier: 2.1.1.1
Parent bin: Cellular respiration > glycolysis > cytosolic glycolysis
Child terms with annotated genes: Cellular respiration > glycolysis > cytosolic glycolysis > phosphofructokinase activities > ATP-dependent phosphofructokinase (6); Cellular respiration > glycolysis > cytosolic glycolysis > phosphofructokinase activities > pyrophosphate-dependent phosphofructokinase (10)

Cellular respiration > glycolysis > cytosolic glycolysis > phosphofructokinase activities > ATP-dependent phosphofructokinase (6):
Dexi5A01G0003430, PFK, Dexi4B01G0003820, Dexi5A01G0026340, Dexi3A01G0018400, Dexi3B01G0018890

Cellular respiration > glycolysis > cytosolic glycolysis > phosphofructokinase activities > pyrophosphate-dependent phosphofructokinase (10):
DexiUA01G0023150 Dexi4A01G0010040 Dexi4B01G0010390 Dexi2B01G0013410 Dexi6B01G0009630 Dexi4A01G0012940 Dexi1A01G0026870 Dexi1B01G0025720 Dexi6A01G0011550 Dexi2A01G0014410
